One subsystem of EMBL GEMs Mycobacterium bacteremicum DSM 45578, a genome-scale metabolic model of Mycobacterium bacteremicum DSM 45578: 3 reactions and 2 genes.
The model file names no subsystems; reactions are grouped by the subsystem or pathway that their identifiers have in BiGG, VMH, KEGG or MetaCyc, so a group may be only a fragment of its pathway.

- CTP + H+ + H2O => Ammonium + UTP in the cytosol. DCTP deaminase (EC 3.5.4.13), encoded by WP_083056549.1.
- Cytidine + ITP => CMP + H+ + IDP in the cytosol. ITP:cytidine 5'-phosphotransferase (EC 2.7.1.48), encoded by WP_083062159.1.
- ITP + Uridine => H+ + IDP + UMP in the cytosol. Uridine kinase (ITP:Uridine) (EC 2.7.1.48), encoded by WP_083062159.1.

Subsystem: Pyrimidine metabolism